Target: SPEM2
Organism: Homo sapiens
Evidence: text mining, prediction, high-throughput screens or automatic expansion of pathway diagrams; not curated as such by hand
Identifier: Q0P670
Protein name: Uncharacterized protein SPEM2

Text-mined or predicted regulation:
1. Transcription factors without a cited paper, each regulates transcription of SPEM2: E2F1 [PAZAR, DoRothEA confidence D]

Intercellular roles and location: transmembrane, transmembrane predicted